valencene and 7-epi-α-selinene biosynthesis

Organism: Aquilegia coerulea
Source: AcoeruleaCyc enzyme list, placed on PMN pathways by enzyme name (computationally predicted pathway/genome database)

Reactions in order:
1. (2E,6E)-farnesyl diphosphate => valencene + diphosphate (EC 4.2.3.73; RXN-8608)
   enzyme: valencene synthase, encoded by Aqcoe5G432800, Aqcoe4G266400, Aqcoe4G299600, Aqcoe4G266200, Aqcoe4G237200, Aqcoe3G431900, Aqcoe7G073600, Aqcoe7G073800
2. (2E,6E)-farnesyl diphosphate => 7-epi-α-selinene + diphosphate (EC 4.2.3.86; RXN-8609)
   no enzyme is linked to this step in the database

Genes (8): Aqcoe5G432800, Aqcoe4G266400, Aqcoe4G299600, Aqcoe4G266200, Aqcoe4G237200, Aqcoe3G431900, Aqcoe7G073600, Aqcoe7G073800

Identifier: PWY-6291
Synonyms: valencene and 7-epi-α-selinene biosynthesis
Pathway class: Aroma Compound Biosynthesis; Sesquiterpenoid Biosynthesis
Linked pathways: (2E,6E)-farnesyl diphosphate -> trans, trans-farnesyl diphosphate biosynthesis
Expected taxonomic range: cellular organisms
Expected taxonomic range: cellular organisms
References: PMID 15464152, 19359488

Summary (from the reference record of this pathway):
Citrus-based cosmetic products occupy an important place in fragrance related industrial products. One of the main flavor contributing agents is a sesquiterpene called Valencene and it is easily isolated from valencia organes. It is present in a number of plant species.The biosynthesis of this sesquiterpene is facilitated by occurance of the valencene synthase [PMID 15464152]. Valencene has been isolated from fungi also. In grapes anthers have been found to be the floral structures that produce high amounts of sesquiterpens, indicative of their role for pollination via the volatiles of floral scent [PMID 19359488]. This happens during teh prebloom period differeing significantly from flower scent volatiles that are produced during bloom and mainly attributed to other floral parts such as petals, the localization of the TPS and its products in the pollen is a new way of studying the biology of scent formation and its use in the natural biology of pollinator attractant.
